Organism: Porphyromonas gingivalis W83, genome GCF_000007585.1 (Bacteroidota); 1 of 4 orthologous groups of one pathway present.

- TamB, Autotransporter translocation and assembly protein TamB (COG2911): PG_RS09285 (WP_005873760.1, 1506 aa), PG_RS09295 (WP_005873764.1, 1596 aa)
Not found in this genome: FhaC (COG2831), Hia (COG5295), EstA (COG5571)

Pathway or system: Type V secretion system.
